A KEGG organism pathway
Organism: Fulvivirga maritima (Prokaryotes > Bacteria > Bacteroidota > Fulvivirga)
Derived from the reference map by orthology, which does not show that the pathway is active here.

## Reaction sequence 1
(1) Sulfate <=> Adenylyl sulfate. ATP + Sulfate <=> Diphosphate + Adenylyl sulfate (R00529, EC 2.7.7.4). Catalysed by sulfate adenylyltransferase subunit 1: cysN (LVD15_05825); sulfate adenylyltransferase subunit 2: cysD (LVD15_05830).
(2) Adenylyl sulfate => 3'-Phosphoadenylyl sulfate. ATP + Adenylyl sulfate <=> ADP + 3'-Phosphoadenylyl sulfate (R00509, EC 2.7.1.25). Catalysed by adenylylsulfate kinase: cysC (LVD15_05835).
(3) 3'-Phosphoadenylyl sulfate => Sulfite. Thioredoxin + 3'-Phosphoadenylyl sulfate <=> Thioredoxin disulfide + Sulfite + Adenosine 3',5'-bisphosphate (R02021, EC 1.8.4.8). Catalysed by phosphoadenosine phosphosulfate reductase: LVD15_12240, LVD15_25290.
(4) Sulfite <=> Hydrogen sulfide. Hydrogen sulfide + 3 NADP+ + 3 H2O <=> Sulfite + 3 NADPH + 3 H+ (R00858, EC 1.8.1.2). Catalysed by sulfite reductase (NADPH) flavoprotein alpha-component: LVD15_24290.

## Further reactions
L-Serine => O-Acetyl-L-serine. L-Serine + Acetyl-CoA <=> O-Acetyl-L-serine + CoA (R00586, EC 2.3.1.30). Catalysed by serine O-acetyltransferase: LVD15_05880, LVD15_14785.
3'-Phosphoadenylyl sulfate => Adenylyl sulfate. 3'-Phosphoadenylyl sulfate + H2O <=> Adenylyl sulfate + Orthophosphate (R00508, EC 3.1.3.7). Catalysed by 3'(2'), 5'-bisphosphate nucleotidase: cysQ (LVD15_05840); bifunctional oligoribonuclease and PAP phosphatase NrnA: LVD15_09905, LVD15_13830.
O-Succinyl-L-homoserine + Hydrogen sulfide => Succinate + L-Homocysteine. O-Succinyl-L-homoserine + Hydrogen sulfide <=> L-Homocysteine + Succinate (R01288, EC 2.5.1.-). Catalysed by O-succinylhomoserine sulfhydrylase: LVD15_12260.
L-Homocysteine => Hydrogen sulfide. L-Homocysteine + H2O <=> Hydrogen sulfide + Ammonia + 2-Oxobutanoate (R01283, EC 4.4.1.2). Catalysed by cystathionine gamma-lyase / homocysteine desulfhydrase: LVD15_06280.
Thiosulfate => Sulfite. Thiosulfate + Cyanide ion <=> Sulfite + Thiocyanate (R01931, EC 2.8.1.1). Catalysed by thiosulfate sulfurtransferase: LVD15_26040.
L-Homoserine => O-Succinyl-L-homoserine. Succinyl-CoA + L-Homoserine <=> CoA + O-Succinyl-L-homoserine (R01777, EC 2.3.1.46). Catalysed by homoserine O-acetyltransferase/O-succinyltransferase: metX (LVD15_09605).

The pathway described above: Sulfur metabolism - Fulvivirga maritima
KEGG pathway fmm00920
Class: Metabolism > Energy metabolism

Sulfur is an essential element for life and the metabolism of organic sulfur compounds plays an important role in the global sulfur cycle. Sulfur occurs in various oxidation states ranging from +6 in sulfate to -2 in sulfide (H2S). Sulfate reduction can occur in both an energy consuming assimilatory pathway and an energy producing dissimilatory pathway. The assimilatory pathway, which is found in a wide range of organisms, produces reduced sulfur compounds for the biosynthesis of S-containing amino acids and does not lead to direct excretion of sulfide. In the dissimilatory pathway, which is restricted to obligatory anaerobic bacterial and archaeal lineages, sulfate (or sulfur) is the terminal electron acceptor of the respiratory chain producing large quantities of inorganic sulfide. Both pathways start from the activation of sulfate by reaction with ATP to form adenylyl sulfate (APS). In the assimilatory pathway APS is converted to 3'-phosphoadenylyl sulfate (PAPS) and then reduced to sulfite, and sulfite is further reduced to sulfide by the assimilatory sulfite reductase. In the dissimilatory pathway APS is directly reduced to sulfite, and sulfite is further reduced to sulfide by the dissimilatory sulfite reductase. The capacity for oxidation of sulfur is quite widespread among bacteria and archaea, comprising phototrophs and chemolithoautotrophs. The SOX (sulfur-oxidation) system is a well-known sulfur oxidation pathway and is found in both photosynthetic and non-photosynthetic sulfur-oxidizing bacteria. Green sulfur bacteria and purple sulfur bacteria carry out anoxygenic photosynthesis with reduced sulfur compounds such as sulfide and elemental sulfur, as well as thiosulfate (in some species with the SOX system), as the electron donor for photoautotrophic growth. In some chemolithoautotrophic sulfur oxidizers (such as Thiobacillus denitrificans), it has been suggested that dissimilatory sulfur reduction enzymes operate in the reverse direction, forming a sulfur oxidation pathway from sulfite to APS and then to sulfate.
